# Protein biosynthesis > organelle machinery > plastidial ribosome > large ribosomal subunit proteome > component psRPL13

Organism: Micromonas commoda
Source: MapMan bin assignment (PLAZA 5.0)

Genes assigned to this bin (1):
- MCO07G320

Identifier: 17.7.2.1.11
Parent bin: Protein biosynthesis > organelle machinery > plastidial ribosome > large ribosomal subunit proteome
